MapMan bin: Solute transport > carrier-mediated transport > TOC superfamily > transport protein (TSUP)
Species: Asparagus officinalis
Database: MapMan bin assignment (PLAZA 5.0)
Identifier: 24.2.6.2
Parent bin: Solute transport > carrier-mediated transport > TOC superfamily

Genes assigned to this bin (5):
evm.TU.AsparagusV1_03.945.V1.1, evm.TU.AsparagusV1_06.1500.V1.1, evm.TU.AsparagusV1_07.3154.V1.1, evm.TU.AsparagusV1_05.984.V1.1, evm.TU.AsparagusV1_03.2406.V1.1
